MapMan bin: Cell wall organisation > hemicellulose > arabinogalactan > modification > beta-1,3-galactosidase (GH43)
Species: Marchantia polymorpha
Database: MapMan bin assignment (PLAZA 5.0)
Identifier: 21.2.5.2.1
Parent bin: Cell wall organisation > hemicellulose > arabinogalactan > modification

Genes assigned to this bin (1):
- Mapoly0190s0009
